# C5-Branched dibasic acid metabolism - Actinobacillus suis ATCC 33415
KEGG pathway ass00660
Organism: Actinobacillus suis ATCC 33415 (Prokaryotes > Bacteria > other Gammaproteobacteria > Actinobacillus)
Derived from the reference map by orthology, which does not show that the pathway is active here.
Class: Metabolism > Carbohydrate metabolism

## Isoleucine biosynthesis, pyruvate => 2-oxobutanoate (module M00535, partly present)
1. Pyruvate => (R)-2-Methylmalate. Reaction R07399. No gene is listed for this step.
2. (R)-2-Methylmalate <=> 2-Methylmaleate. (R)-2-Methylmalate <=> 2-Methylmaleate + H2O (R03896, EC 4.2.1.35). Catalysed by 3-isopropylmalate/(R)-2-methylmalate dehydratase large subunit: ASU1_06490; 3-isopropylmalate/(R)-2-methylmalate dehydratase small subunit: leuD (ASU1_06495).
3. 2-Methylmaleate <=> D-erythro-3-Methylmalate. 2-Methylmaleate + H2O <=> D-erythro-3-Methylmalate (R03898, EC 4.2.1.35). Catalysed by 3-isopropylmalate/(R)-2-methylmalate dehydratase large subunit: ASU1_06490; 3-isopropylmalate/(R)-2-methylmalate dehydratase small subunit: leuD.
4. D-erythro-3-Methylmalate <=> 2-Oxobutanoate. 2-Oxobutanoate + CO2 + NADH + H+ <=> D-erythro-3-Methylmalate + NAD+ (R00994, EC 1.1.1.85). Catalysed by 3-isopropylmalate dehydrogenase: ASU1_02615.

## Further reactions
* Pyruvate => (S)-2-Acetolactate. (S)-2-Acetolactate + CO2 <=> 2 Pyruvate (R00226, EC 2.2.1.6). Catalysed by acetolactate synthase I/II/III large subunit: ASU1_03175, ASU1_06750; acetolactate synthase I/III small subunit: ilvH (ASU1_03170); acetolactate synthase II small subunit: ilvM (ASU1_06755).
* Itaconate <=> Itaconyl-CoA. ATP + Itaconate + CoA <=> ADP + Orthophosphate + Itaconyl-CoA (R02404, EC 6.2.1.5). Catalysed by succinyl-CoA synthetase alpha subunit: ASU1_02680; succinyl-CoA synthetase beta subunit: sucC (ASU1_02685).
